Amino acid metabolism > degradation > gamma-aminobutyrate (GABA)
Olea europaea, MapMan bin assignment (PLAZA 5.0)

Identifier: 4.2.2
Parent bin: Amino acid metabolism > degradation
Child terms with annotated genes: Amino acid metabolism > degradation > gamma-aminobutyrate (GABA) > gamma-aminobutyric acid pyruvate transaminase (2); Amino acid metabolism > degradation > gamma-aminobutyrate (GABA) > gamma-hydroxybutyrate formation (2)

Amino acid metabolism > degradation > gamma-aminobutyrate (GABA) > gamma-aminobutyric acid pyruvate transaminase (2):
- Oeu021138.3
- Oeu003100.1

Amino acid metabolism > degradation > gamma-aminobutyrate (GABA) > gamma-hydroxybutyrate formation (2):
Oeu020445.1 Oeu039952.1
